A KEGG organism pathway
Organism: Streptomyces lincolnensis (Prokaryotes > Bacteria > Actinomycetota > Streptomyces)
Genes are placed on KEGG's reference pathway by orthology. The organism may not use every step.

## Reactions
Daidzin => Daidzein. Daidzin + H2O <=> Daidzein + beta-D-Glucose (R13051, EC 3.2.1.21). Catalysed by beta-glucosidase: SLINC_1502, SLINC_2738, SLINC_3375, SLINC_5968, SLINC_6100, SLINC_6473, SLINC_6734, SLINC_8125; beta-glucosidase: SLINC_0194, SLINC_2922, SLINC_3224, SLINC_8188.
Genistin => Genistein. Genistin + H2O <=> Genistein + beta-D-Glucose (R13052, EC 3.2.1.21). Catalysed by beta-glucosidase: SLINC_1502, SLINC_2738, SLINC_3375, SLINC_5968, SLINC_6100, SLINC_6473, SLINC_6734, SLINC_8125; beta-glucosidase: SLINC_0194, SLINC_2922, SLINC_3224, SLINC_8188.
Rutin => Isoquercitrin. Rutin + H2O <=> Isoquercitrin + beta-L-Rhamnose (R13063, EC 3.2.1.40). Catalysed by alpha-L-rhamnosidase: SLINC_7497, SLINC_7641.
Isoquercitrin => Quercetin. Isoquercitrin + H2O <=> Quercetin + beta-D-Glucose (R13065, EC 3.2.1.21). Catalysed by beta-glucosidase: SLINC_1502, SLINC_2738, SLINC_3375, SLINC_5968, SLINC_6100, SLINC_6473, SLINC_6734, SLINC_8125; beta-glucosidase: SLINC_0194, SLINC_2922, SLINC_3224, SLINC_8188.
Naringin => Naringenin 7-O-beta-D-glucoside. Naringin + H2O <=> Naringenin 7-O-beta-D-glucoside + beta-L-Rhamnose (R13064, EC 3.2.1.40). Catalysed by alpha-L-rhamnosidase: SLINC_7497, SLINC_7641.
Naringenin 7-O-beta-D-glucoside => Naringenin. Naringenin 7-O-beta-D-glucoside + H2O <=> Naringenin + beta-D-Glucose (R13081, EC 3.2.1.21). Catalysed by beta-glucosidase: SLINC_1502, SLINC_2738, SLINC_3375, SLINC_5968, SLINC_6100, SLINC_6473, SLINC_6734, SLINC_8125; beta-glucosidase: SLINC_0194, SLINC_2922, SLINC_3224, SLINC_8188.

This pathway is Degradation of flavonoids - Streptomyces lincolnensis.
KEGG pathway sls00946
Class: Metabolism > Biosynthesis of other secondary metabolites
